Adenosylcobalamin biosynthesis in Xenorhabdus beddingii

Class: Cofactor biosynthesis. Proteins placed by automatic annotation (unreviewed entries).

Sub-pathway: cob(II)yrinate a,c-diamide from sirohydrochlorin (anaerobic route)
Step 6 of 10: cobalt-precorrin-5B (C(1))-methyltransferase (EC 2.1.1.195). Genes: cbiD (Xbed_01535, A0A1Y2SMW3)
  Co-precorrin-5B + S-adenosyl-L-methionine = Co-precorrin-6A + S-adenosyl-L-homocysteine [RHEA:26285]
Step 10 of 10: cobyrinate a,c-diamide synthase (glutamine-hydrolyzing) (EC 6.3.5.11). Genes: cbiA (Xbed_01538, A0A1Y2SR62)
  cob(II)yrinate + 2 L-glutamine + 2 ATP + 2 H2O = cob(II)yrinate a,c diamide + 2 L-glutamate + 2 ADP + 2 phosphate + 2 H(+) [RHEA:26289]

Sub-pathway: adenosylcobalamin from cob(II)yrinate a,c-diamide
Step 2 of 7: corrinoid adenosyltransferase (EC 2.5.1.17). Genes: Xbed_01783 (A0A1Y2SQT2)
  2 cob(II)yrinate a,c diamide + reduced [electron-transfer flavoprotein] + 2 ATP = 2 adenosylcob(III)yrinate a,c-diamide + 2 triphosphate + oxidized [electron-transfer flavoprotein] + 3 H(+) [RHEA:11528]
  2 cob(II)alamin + reduced [electron-transfer flavoprotein] + 2 ATP = 2 adenosylcob(III)alamin + 2 triphosphate + oxidized [electron-transfer flavoprotein] + 3 H(+) [RHEA:28671]
Step 5 of 7: adenosylcobinamide-phosphate guanylyltransferase (EC 2.7.7.62); adenosylcobinamide kinase (EC 2.7.1.156). Genes: cobU (Xbed_01521, A0A1Y2SPX9)
  adenosylcob(III)inamide phosphate + GTP + H(+) = adenosylcob(III)inamide-GDP + diphosphate [RHEA:22712]
  adenosylcob(III)inamide + ATP = adenosylcob(III)inamide phosphate + ADP + H(+) [RHEA:15769]
  adenosylcob(III)inamide + GTP = adenosylcob(III)inamide phosphate + GDP + H(+) [RHEA:15765]
Step 7 of 7: adenosylcobinamide-GDP ribazoletransferase (EC 2.7.8.26). Genes: cobS (Xbed_01520, A0A1Y2SRC8)
  alpha-ribazole + adenosylcob(III)inamide-GDP = adenosylcob(III)alamin + GMP + H(+) [RHEA:16049]
  alpha-ribazole 5'-phosphate + adenosylcob(III)inamide-GDP = adenosylcob(III)alamin 5'-phosphate + GMP + H(+) [RHEA:23560]

Sub-pathway: precorrin-2 from uroporphyrinogen III
Step 1 of 1: uroporphyrinogen-III C-methyltransferase (EC 2.1.1.107); precorrin-2 dehydrogenase (EC 1.3.1.76); sirohydrochlorin ferrochelatase (EC 4.99.1.4). Genes: cysG (Xbed_00232, A0A1Y2SUS1)
  uroporphyrinogen III + 2 S-adenosyl-L-methionine = precorrin-2 + 2 S-adenosyl-L-homocysteine + H(+) [RHEA:32459]
  precorrin-2 + NAD(+) = sirohydrochlorin + NADH + 2 H(+) [RHEA:15613]
  siroheme + 2 H(+) = sirohydrochlorin + Fe(2+) [RHEA:24360]

Not placed at a step:
Member: threonine-phosphate decarboxylase (EC 4.1.1.81). Genes: Xbed_01540 (A0A1Y2SRE8)
  O-phospho-L-threonine + H(+) = (R)-1-aminopropan-2-yl phosphate + CO2 [RHEA:11492]
Other members. Genes: Xbed_01527 (A0A1Y2SMP9), cobD (Xbed_01537, A0A1Y2SMQ9), cbiN (Xbed_01525, A0A1Y2SMV3), cbiM (Xbed_01526, A0A1Y2SMV5), cbiC (Xbed_01536, A0A1Y2SMW5), Xbed_01534 (A0A1Y2SN83), Xbed_01533 (A0A1Y2SNN0), Xbed_01529 (A0A1Y2SQ02), cobQ (Xbed_01522, A0A1Y2SQD7), cbiF (Xbed_01532, A0A1Y2SQE5), cbiH (Xbed_01530, A0A1Y2SRE0)
